Chromatin organisation > histone modifications > histone lysine methylation/demethylation > PRC2 histone methylation complex > VRN/FIS/EMF core complexes > SUZ12-like component (EMF2,VRN2,FIS2)
Galdieria sulphuraria, MapMan bin assignment (Mercator4 X4, Ensembl Plants 39)

Identifier: 12.3.3.1.1.3
Parent bin: Chromatin organisation > histone modifications > histone lysine methylation/demethylation > PRC2 histone methylation complex > VRN/FIS/EMF core complexes

Genes assigned to this bin (1):
- Gasu_24890 (polycomb protein SUZ12)
